One subsystem of 8128 (GEMsforTrophicLevels), a genome-scale metabolic model of Oreochromis niloticus: 65 reactions and 21 genes.

1. HMR_3925, EC 1.5.1.34
   dihydrobiopterin + H+ + NADH ⇌ NAD+ + tetrahydrobiopterin  (cytosol)
   Genes: qdpra
   Evidence: PMID 7317032

2. HMR_4654, EC 1.5.1.3
   folate + NADH ⇌ dihydrofolate + NAD+  (cytosol)
   Genes: zgc:153031 or dhfr
   Evidence: PMID 15153070, 1631094, 6882460

3. HMR_4332, EC 1.5.1.3
   dihydrofolate + H+ + NADH ⇌ NAD+ + THF  (cytosol)
   Genes: zgc:153031 or dhfr
   Evidence: PMID 15153070, 1631094, 6882460

4. HMR_3972
   formaldehyde + THF → 5,10-methylene-THF + H2O  (cytosol)

5. HMR_4442, EC 1.5.1.5
   5,10-methenyl-THF + NADPH ⇌ 5,10-methylene-THF + NADP+  (cytosol)
   Genes: mthfd1b
   Evidence: PMID 12937168, 14597174, 15033905, 16171773, 23838, 3053686, 8218174

6. HMR_4446, EC 1.5.1.20
   5,10-methylene-THF + 2 H+ + NADPH → 5-methyl-THF + NADP+  (cytosol)
   Genes: mthfr
   Evidence: PMID 7920641

7. HMR_4448, EC 1.5.1.20
   5,10-methylene-THF + 2 H+ + NADH → 5-methyl-THF + NAD+  (cytosol)
   Genes: mthfr
   Evidence: PMID 1119805, 2383427

8. HMR_8144, EC 1.5.1.5
   5,10-methenyl-THF + NADH ⇌ 5,10-methylene-THF + NAD+  (cytosol)
   Genes: mthfd1b

9. HMR_4333, EC 1.5.1.3
   dihydrofolate + H+ + NADPH ⇌ NADP+ + THF  (cytosol)
   Genes: zgc:153031 or dhfr
   Evidence: PMID 15153070, 16171773, 1631094, 6882460, 962851

10. HMR_4338, EC 3.5.4.9, 6.3.4.3
   ATP + formate + THF → 10-formyl-THF + ADP + Pi  (cytosol)
   Genes: mthfd1b
   Evidence: PMID 12024029, 16171773, 3053686

11. HMR_4336, EC 1.5.1.6
   10-formyl-THF + H2O + NADP+ → CO2 + H+ + NADPH + THF  (cytosol)
   Genes: aldh1l1 or aldh1l2
   Evidence: PMID 10204077, 12065246, 2733692, 3196754

12. HMR_8108, EC 6.3.2.17
   4 ATP + 4 glutamate + THF → 4 ADP + 4 H+ + pentaglutamyl-folate(THF) + 4 Pi  (cytosol)
   Genes: fpgs or LOC100705922

13. HMR_8109, EC 6.3.2.17
   ATP + glutamate + pentaglutamyl-folate(THF) → ADP + H+ + hexaglutamyl-folate(THF) + Pi  (cytosol)
   Genes: fpgs or LOC100705922

14. HMR_8110, EC 6.3.2.17
   ATP + glutamate + hexaglutamyl-folate(THF) → ADP + H+ + heptaglutamyl-folate(THF) + Pi  (cytosol)
   Genes: fpgs or LOC100705922

15. HMR_4503, EC 3.5.4.9
   10-formyl-THF + H+ ⇌ 5,10-methenyl-THF + H2O  (cytosol)
   Genes: mthfd1b
   Evidence: PMID 12937168, 16171773, 3053686

16. HMR_3929, EC 4.3.1.4
   5,10-methenyl-THF + NH3 ⇌ 5-formiminotetrahydrofolate + H+  (cytosol)
   Genes: ftcd
   Evidence: PMID 10673422, 10773664, 14697341, 15272307, 7050870

17. HMR_7908, EC 6.3.2.17
   10-formyl-THF + 4 ATP + 4 glutamate → 10-formyl-THF-glu(5) + 4 ADP + 4 H+ + 4 Pi  (cytosol)
   Genes: fpgs or LOC100705922

18. HMR_7910, EC 6.3.2.17
   10-formyl-THF-glu(5) + ATP + glutamate → 10-formyl-THF-glu(6) + ADP + H+ + Pi  (cytosol)
   Genes: fpgs or LOC100705922

19. HMR_7912, EC 6.3.2.17
   10-formyl-THF-glu(6) + ATP + glutamate → 10-formyl-THF-glu(7) + ADP + H+ + Pi  (cytosol)
   Genes: fpgs or LOC100705922

20. HMR_4655, EC 1.5.1.3
   folate + NADPH ⇌ dihydrofolate + NADP+  (cytosol)
   Genes: zgc:153031 or dhfr
   Evidence: PMID 15153070, 16171773, 1631094, 4396284, 6882460, 962851

21. HMR_8105, EC 6.3.2.17
   4 ATP + dihydrofolate + 4 glutamate → 4 ADP + 4 H+ + pentaglutamyl-folate(DHF) + 4 Pi  (cytosol)
   Genes: fpgs or LOC100705922

22. HMR_8106, EC 6.3.2.17
   ATP + glutamate + pentaglutamyl-folate(DHF) → ADP + H+ + hexaglutamyl-folate(DHF) + Pi  (cytosol)
   Genes: fpgs or LOC100705922

23. HMR_8107, EC 6.3.2.17
   ATP + glutamate + hexaglutamyl-folate(DHF) → ADP + H+ + heptaglutamyl-folate(DHF) + Pi  (cytosol)
   Genes: fpgs or LOC100705922

24. HMR_4656, EC 1.5.1.3
   folate + NADPH → dihydrofolate + NADP+  (mitochondria)
   Genes: zgc:153031 or dhfr
   Evidence: PMID 15153070, 16171773, 1631094, 4396284, 6882460, 962851

25. HMR_4335, EC 1.5.1.3
   dihydrofolate + H+ + NADPH ⇌ NADP+ + THF  (mitochondria)
   Genes: zgc:153031 or dhfr
   Evidence: PMID 15153070, 16171773, 1631094, 6882460, 962851

26. HMR_3923, EC 1.8.1.4, 2.1.2.10
   glycine + NAD+ + THF → 5,10-methylene-THF + CO2 + H+ + NADH + NH3  (mitochondria)
   Genes: amt and dld and gldc
   Evidence: PMID 7916605

27. HMR_4440, EC 1.5.1.15
   5,10-methenyl-THF + NADH ⇌ 5,10-methylene-THF + NAD+  (mitochondria)
   Genes: mthfd2l
   Evidence: PMID 12024029, 1392622, 16171773, 3258307, 8218174

28. HMR_4444, EC 1.5.1.5
   5,10-methenyl-THF + NADPH ⇌ 5,10-methylene-THF + NADP+  (mitochondria)
   Genes: mthfd1b or mthfd1l
   Evidence: PMID 12937168, 14597174, 15033905, 16171773, 23838, 3053686, 8218174

29. HMR_4340, EC 3.5.4.9, 6.3.4.3
   ATP + formate + THF → 10-formyl-THF + ADP + Pi  (mitochondria)
   Genes: mthfd1l or mthfd2l
   Evidence: PMID 12024029, 16171773, 3053686

30. HMR_4505, EC 3.5.4.9
   10-formyl-THF + H+ ⇌ 5,10-methenyl-THF + H2O  (mitochondria)
   Genes: mthfd1l or mthfd2l
   Evidence: PMID 12937168, 16171773, 3053686

31. HMR_4665, EC 2.1.2.10
   5,10-methenyl-THF + H2O → 5-formyl-THF + H+  (mitochondria)
   Genes: amt and dld and gldc
   Evidence: PMID 7916605

32. HMR_4666, EC 6.3.3.2
   5-formyl-THF + ATP → 5,10-methenyl-THF + ADP + Pi  (mitochondria)
   Genes: mthfs
   Evidence: PMID 12207015, 12764149, 8522195

33. HMR_7909, EC 6.3.2.17
   10-formyl-THF + 4 ATP + 4 glutamate → 10-formyl-THF-glu(5) + 4 ADP + 4 H+ + 4 Pi  (mitochondria)
   Genes: fpgs or LOC100705922

34. HMR_7911, EC 6.3.2.17
   10-formyl-THF-glu(5) + ATP + glutamate → 10-formyl-THF-glu(6) + ADP + H+ + Pi  (mitochondria)
   Genes: fpgs or LOC100705922

35. HMR_7913, EC 6.3.2.17
   10-formyl-THF-glu(6) + ATP + glutamate → 10-formyl-THF-glu(7) + ADP + H+ + Pi  (mitochondria)
   Genes: fpgs or LOC100705922

36. HMR_8115, EC 6.3.2.17
   4 ATP + 4 glutamate + THF → 4 ADP + 4 H+ + pentaglutamyl-folate(THF) + 4 Pi  (mitochondria)
   Genes: fpgs or LOC100705922

37. HMR_8116, EC 6.3.2.17
   ATP + glutamate + pentaglutamyl-folate(THF) → ADP + H+ + hexaglutamyl-folate(THF) + Pi  (mitochondria)
   Genes: fpgs or LOC100705922

38. HMR_8117, EC 6.3.2.17
   ATP + glutamate + hexaglutamyl-folate(THF) → ADP + H+ + heptaglutamyl-folate(THF) + Pi  (mitochondria)
   Genes: fpgs or LOC100705922

39. HMR_8112, EC 6.3.2.17
   4 ATP + dihydrofolate + 4 glutamate → 4 ADP + 4 H+ + pentaglutamyl-folate(DHF) + 4 Pi  (mitochondria)
   Genes: fpgs or LOC100705922

40. HMR_8113, EC 6.3.2.17
   ATP + glutamate + pentaglutamyl-folate(DHF) → ADP + H+ + hexaglutamyl-folate(DHF) + Pi  (mitochondria)
   Genes: fpgs or LOC100705922

41. HMR_8114, EC 6.3.2.17
   ATP + glutamate + hexaglutamyl-folate(DHF) → ADP + H+ + heptaglutamyl-folate(DHF) + Pi  (mitochondria)
   Genes: fpgs or LOC100705922

42. 5-Formyltetrahydrofolate:L-Glutamate N-Formiminotransferase, EC 2.1.2.5
   5-formyl-THF + glutamate → H+ + THF + N-formyl-L-glutamate  (cytosol)
   Genes: ftcd

43. HMR_7145, EC 4.1.99.18
   GTP + H2O → cPMP + PPi  (cytosol)
   Genes: mocs1

44. HMR_7146
   cPMP + 7 H+ + 8 NADPH + 2 PAPS → 8 H2O + molybdopterin + 8 NADP+ + 2 PAP  (cytosol)
   Genes: LOC100701345

45. HMR_7147, EC 2.7.7.75
   ATP + H+ + molybdopterin → adenylated molybdopterin + PPi  (cytosol)
   Genes: gphnb or gphna

46. HMR_7922, EC 3.4.19.9
   10-formyl-THF-glu(7) + H2O → 10-formyl-THF-glu(6) + glutamate  (extracellular)
   Genes: zgc:171566

47. HMR_7921, EC 3.4.19.9
   10-formyl-THF-glu(6) + H2O → 10-formyl-THF-glu(5) + glutamate  (extracellular)
   Genes: zgc:171566

48. HMR_7920, EC 3.4.19.9
   10-formyl-THF-glu(5) + 4 H2O → 10-formyl-THF + 4 glutamate  (extracellular)
   Genes: zgc:171566

49. HMR_7925, EC 3.4.19.9
   10-formyl-THF-glu(7) + H2O → 10-formyl-THF-glu(6) + glutamate  (lysosome)
   Genes: zgc:171566

50. HMR_7919, EC 3.4.19.9
   10-formyl-THF-glu(6) + H2O → 10-formyl-THF-glu(5) + glutamate  (lysosome)
   Genes: zgc:171566

51. HMR_7916, EC 3.4.19.9
   10-formyl-THF-glu(5) + 4 H2O → 10-formyl-THF + 4 glutamate  (lysosome)
   Genes: zgc:171566

52. HMR_8139, EC 3.4.19.9
   H2O + heptaglutamyl-folate(DHF) → glutamate + hexaglutamyl-folate(DHF)  (extracellular)
   Genes: zgc:171566

53. HMR_8135, EC 3.4.19.9
   H2O + hexaglutamyl-folate(DHF) → glutamate + pentaglutamyl-folate(DHF)  (extracellular)
   Genes: zgc:171566

54. HMR_8129, EC 3.4.19.9
   4 H2O + pentaglutamyl-folate(DHF) → dihydrofolate + 4 glutamate  (extracellular)
   Genes: zgc:171566

55. HMR_8140, EC 3.4.19.9
   H2O + heptaglutamyl-folate(DHF) → glutamate + hexaglutamyl-folate(DHF)  (lysosome)
   Genes: zgc:171566

56. HMR_8136, EC 3.4.19.9
   H2O + hexaglutamyl-folate(DHF) → glutamate + pentaglutamyl-folate(DHF)  (lysosome)
   Genes: zgc:171566

57. HMR_8130, EC 3.4.19.9
   4 H2O + pentaglutamyl-folate(DHF) → dihydrofolate + 4 glutamate  (lysosome)
   Genes: zgc:171566

58. HMR_8141, EC 3.4.19.9
   H2O + heptaglutamyl-folate(THF) → glutamate + hexaglutamyl-folate(THF)  (extracellular)
   Genes: zgc:171566

59. HMR_8137, EC 3.4.19.9
   H2O + hexaglutamyl-folate(THF) → glutamate + pentaglutamyl-folate(THF)  (extracellular)
   Genes: zgc:171566

60. HMR_8132, EC 3.4.19.9
   4 H2O + pentaglutamyl-folate(THF) → 4 glutamate + THF  (extracellular)
   Genes: zgc:171566

61. HMR_8142, EC 3.4.19.9
   H2O + heptaglutamyl-folate(THF) → glutamate + hexaglutamyl-folate(THF)  (lysosome)
   Genes: zgc:171566

62. HMR_8138, EC 3.4.19.9
   H2O + hexaglutamyl-folate(THF) → glutamate + pentaglutamyl-folate(THF)  (lysosome)
   Genes: zgc:171566

63. HMR_8133, EC 3.4.19.9
   4 H2O + pentaglutamyl-folate(THF) → 4 glutamate + THF  (lysosome)
   Genes: zgc:171566

64. HMR_8143, EC 6.3.3.2
   5-formyl-THF + ATP → 5,10-methenyl-THF + ADP + Pi  (cytosol)
   Genes: mthfs

65. HMR_8758, EC 1.5.1.6
   formate + NAD+ → CO2 + NADH  (cytosol)
   Genes: aldh1l1 or aldh1l2

Subsystem: Folate metabolism